Protein biosynthesis > ribosome biogenesis > large ribosomal subunit (LSU) > LSU proteome > component RPL12
Carpinus fangiana, MapMan bin assignment (PLAZA 5.0)

Identifier: 17.1.2.1.12
Parent bin: Protein biosynthesis > ribosome biogenesis > large ribosomal subunit (LSU) > LSU proteome

Genes assigned to this bin (3):
- Cfa021513
- Cfa017563
- Cfa011314
